Pathway: Carbon fixation in photosynthetic organisms - Pantoea rwandensis
KEGG pathway kln00710
Organism: Pantoea rwandensis (Prokaryotes > Bacteria > Enterobacteria > Pantoea)
Projected from a reference pathway through KEGG orthologs, so not all of it need apply to this organism.
Class: Metabolism > Energy metabolism

CAM (Crassulacean acid metabolism), dark (module M00168, complete in this genome):
1. Phosphoenolpyruvate + CO2 => Oxaloacetate. Orthophosphate + Oxaloacetate <=> H2O + Phosphoenolpyruvate + CO2 (R00345, EC 4.1.1.31). Catalysed by phosphoenolpyruvate carboxylase: LH22_03020.
2. Oxaloacetate => (S)-Malate. (S)-Malate + NAD+ <=> Oxaloacetate + NADH + H+ (R00342, EC 1.1.1.37). Catalysed by malate dehydrogenase: LH22_04520.

Reductive pentose phosphate cycle (Calvin cycle) (module M00165, partly present):
1. CO2 + D-Ribulose 1,5-bisphosphate => 3-Phospho-D-glycerate. Reaction R00024. No gene is listed for this step.
2. 3-Phospho-D-glycerate => 3-Phospho-D-glyceroyl phosphate. ATP + 3-Phospho-D-glycerate <=> ADP + 3-Phospho-D-glyceroyl phosphate (R01512, EC 2.7.2.3). Catalysed by phosphoglycerate kinase: LH22_06355.
3. 3-Phospho-D-glyceroyl phosphate => D-Glyceraldehyde 3-phosphate. D-Glyceraldehyde 3-phosphate + Orthophosphate + NAD+ <=> 3-Phospho-D-glyceroyl phosphate + NADH + H+ (R01061, EC 1.2.1.12). Catalysed by glyceraldehyde 3-phosphate dehydrogenase (phosphorylating): LH22_10880, LH22_11610.
4. D-Glyceraldehyde 3-phosphate <=> Glycerone phosphate (R01015, EC 5.3.1.1). Catalysed by triosephosphate isomerase (TIM): LH22_02925.
5. D-Glyceraldehyde 3-phosphate + Glycerone phosphate => D-Fructose 1,6-bisphosphate. D-Fructose 1,6-bisphosphate <=> Glycerone phosphate + D-Glyceraldehyde 3-phosphate (R01068, EC 4.1.2.13). Catalysed by fructose-bisphosphate aldolase, class II: LH22_05455, LH22_05460, LH22_06360, LH22_10430, LH22_13315; fructose-bisphosphate aldolase, class I: LH22_09430.
6. D-Fructose 1,6-bisphosphate => D-Fructose 6-phosphate. D-Fructose 1,6-bisphosphate + H2O <=> D-Fructose 6-phosphate + Orthophosphate (R00762, EC 3.1.3.11). Catalysed by fructose-1,6-bisphosphatase II: LH22_02945; fructose-1,6-bisphosphatase I: LH22_04775.
7. D-Fructose 6-phosphate + D-Glyceraldehyde 3-phosphate <=> D-Erythrose 4-phosphate + D-Xylulose 5-phosphate (R01067, EC 2.2.1.1). Catalysed by transketolase: LH22_00700, LH22_00705, LH22_06345, LH22_08280, LH22_13045, LH22_14495, LH22_14500.
8. D-Erythrose 4-phosphate + Glycerone phosphate => Sedoheptulose 1,7-bisphosphate. Sedoheptulose 1,7-bisphosphate <=> Glycerone phosphate + D-Erythrose 4-phosphate (R01829, EC 4.1.2.13). Catalysed by fructose-bisphosphate aldolase, class II: LH22_05455, LH22_05460, LH22_06360, LH22_10430, LH22_13315; fructose-bisphosphate aldolase, class I: LH22_09430.
9. From the product of step 7: D-Erythrose 4-phosphate + D-Fructose 6-phosphate => Sedoheptulose 7-phosphate + D-Glyceraldehyde 3-phosphate. Sedoheptulose 7-phosphate + D-Glyceraldehyde 3-phosphate <=> D-Erythrose 4-phosphate + D-Fructose 6-phosphate (R08575, EC 2.2.1.2). Catalysed by transaldolase: LH22_08285, LH22_19135.
10. From the product of step 8: Sedoheptulose 1,7-bisphosphate => Sedoheptulose 7-phosphate. Reaction R01845. No gene is listed for this step.
11. Sedoheptulose 7-phosphate + D-Glyceraldehyde 3-phosphate <=> D-Ribose 5-phosphate + D-Xylulose 5-phosphate (R01641, EC 2.2.1.1). Catalysed by transketolase: LH22_00700, LH22_00705, LH22_06345, LH22_08280, LH22_13045, LH22_14495, LH22_14500.
12. D-Ribose 5-phosphate <=> D-Ribulose 5-phosphate (R01056, EC 5.3.1.6). Catalysed by ribose 5-phosphate isomerase A: LH22_06400; ribose 5-phosphate isomerase B: LH22_13040.
13. From the product of step 11: D-Xylulose 5-phosphate => D-Ribulose 5-phosphate. D-Ribulose 5-phosphate <=> D-Xylulose 5-phosphate (R01529, EC 5.1.3.1). Catalysed by ribulose-phosphate 3-epimerase: LH22_03895.
14. D-Ribulose 5-phosphate => D-Ribulose 1,5-bisphosphate. ATP + D-Ribulose 5-phosphate <=> ADP + D-Ribulose 1,5-bisphosphate (R01523, EC 2.7.1.19). Catalysed by phosphoribulokinase: LH22_03980.

Further reactions:
  Oxaloacetate => Phosphoenolpyruvate. ATP + Oxaloacetate <=> ADP + Phosphoenolpyruvate + CO2 (R00341, EC 4.1.1.49). Catalysed by phosphoenolpyruvate carboxykinase (ATP): LH22_03815.
  (S)-Malate <=> Pyruvate + CO2. (S)-Malate + NADP+ <=> Pyruvate + CO2 + NADPH + H+ (R00216, EC 1.1.1.40). Catalysed by malate dehydrogenase (oxaloacetate-decarboxylating)(NADP+): LH22_08290.

Modules complete in this genome:
  CAM (Crassulacean acid metabolism), dark (M00168)
